Organism: Marinobacterium lutimaris. Proteins placed by automatic annotation (unreviewed entries).

Sub-pathway: S-adenosyl-L-methionine from L-methionine
Step 1 of 1: methionine adenosyltransferase (EC 2.5.1.6). Genes: metK (SAMN05444390_105341, A0A1H6DA42)
  L-methionine + ATP + H2O = S-adenosyl-L-methionine + phosphate + diphosphate [RHEA:21080]

Pathway: S-adenosyl-L-methionine biosynthesis (amino-acid biosynthesis) in Marinobacterium lutimaris.
